Isoleucine, leucine, valine biosynthesis in Cycloclasticus zancles 78-ME

Genome GCF_000442595.1 (Gammaproteobacteria); 9 of 11 orthologous groups present.

- IlvB, Acetolactate synthase large subunit (COG0028; EC 2.2.1.6): CYCME_RS02795 (WP_020932098.1, 581 aa), CYCME_RS05120 (WP_041932905.1, 609 aa), CYCME_RS12100 (WP_015005019.1, 576 aa)
- IlvH, Acetolactate synthase small subunit (COG0440; EC 2.2.1.6): CYCME_RS12095 (WP_016390397.1, 164 aa)
- IlvC, Ketol-acid reductoisomerase (COG0059; EC 1.1.1.86): CYCME_RS12090 (WP_016390398.1, 338 aa)
- IlvD, Dihydroxyacid dehydratase (COG0129; EC 4.2.1.9): CYCME_RS11620 (WP_015005092.1, 564 aa)
- LeuA, Isopropylmalate synthase (COG0119; EC 2.3.3.13): CYCME_RS04760 (WP_020932274.1, 356 aa), CYCME_RS04880 (WP_020932296.1, 517 aa), CYCME_RS05845 (WP_020932400.1, 299 aa), CYCME_RS10220 (WP_016389825.1, 340 aa), CYCME_RS11305 (WP_016390976.1, 508 aa)
- LeuC, 3-isopropylmalate dehydratase large subunit (COG0065; EC 4.2.1.33): CYCME_RS11315 (WP_223253245.1, 467 aa)
- LeuD, 3-isopropylmalate dehydratase small subunit (COG0066; EC 4.2.1.33): CYCME_RS11310 (WP_015005144.1, 204 aa)
- IlvE, Branched-chain amino acid aminotransferase (COG0115; EC 2.6.1.42): CYCME_RS03310 (WP_020932145.1, 306 aa), CYCME_RS03445 (WP_015006555.1, 288 aa), CYCME_RS05405 (WP_020932351.1, 285 aa)
- AspB, Alanine aminotransferase (COG0436; EC 2.6.1.2): CYCME_RS04715 (WP_020162431.1, 391 aa), CYCME_RS05320 (WP_020932345.1, 398 aa), CYCME_RS07545 (WP_015005852.1, 394 aa), CYCME_RS08840 (WP_020932795.1, 396 aa)
Not found in this genome: IlvA (COG1171), TyrB (COG1448)
